Regulon: 676785544 targets (part 2 of 2)
Species: Sisymbrium irio
Database: PlantRegMap
Method: promoter scan with the factor's binding motif, no further support

Genes with the motif in their promoter, continued:
676789438, 676710056, 676754394, 676712950, 676716658, 676754458, 676709520, 676761840, 676744360, 676708446, 676740756, 676733024, 676715316, 676750316, 676759380, 676734726, 676714282, 676734478, 676702610, 676778524, 676706922, 676717488, 676754788, 676732548, 676749888,
676726870, 676738388, 676760478, 676699562, 676722560, 676714262, 676711272, 676792402, 676783268, 676717258, 676716734, 676748700, 676747598, 676750032, 676746560, 676765768, 676715892, 676718512, 676747706, 676730770, 676737256, 676752862, 676718698, 676751884, 676790850,
676720430, 676760436, 676739526, 676705328, 676710416, 676715936, 676704904, 676763458, 676712718, 676748538, 676764280, 676743166, 676714184, 676772156, 676724888, 676702766, 676773038, 676757254, 676715548, 676768620, 676724340, 676728634, 676745230, 676739400, 676713638,
676708504, 676712910, 676731716, 676737212, 676760902, 676747580, 676785544, 676767796, 676780042, 676790034, 676793144, 676784398, 676784548, 676763180, 676794406, 676721458, 676711728, 676740634, 676759608, 676769064, 676725216, 676719750, 676737574, 676776390, 676779326,
676728472, 676782472, 676711794, 676789912, 676793602, 676765520, 676767536, 676767552, 676730430, 676771850, 676735600, 676718370, 676712748, 676723516, 676759476, 676696468, 676720558, 676739892, 676709900, 676715376, 676727132, 676790654, 676705304, 676794236, 676782980,
676718792, 676703868, 676727608, 676776782, 676703400, 676793556, 676748098, 676751284, 676794252, 676720874, 676715496, 676787858, 676718618, 676717746, 676782774, 676709072, 676778526, 676769784, 676757046, 676784570, 676730152, 676787510, 676721942, 676746776, 676762950,
676760542, 676749546, 676723814, 676777244, 676785996, 676741508, 676792870, 676784284, 676789546, 676782248, 676760874, 676709886, 676780144, 676730258, 676723298, 676727858, 676785868, 676760150, 676725820, 676732286, 676745856, 676763198, 676756198, 676764114, 676775652,
676748672, 676742908, 676794864, 676772432, 676779002, 676760784, 676789100, 676729166, 676773876, 676713352, 676716822, 676718420, 676791272, 676753218, 676711154, 676727940, 676745880, 676736898, 676760576, 676748462, 676766000, 676762356, 676774710, 676732146, 676764814,
676721734, 676756120, 676764600, 676746286, 676704416, 676751510, 676742738, 676757282, 676782546, 676762234, 676753596, 676762924, 676740754, 676724670, 676725902, 676698926, 676746898, 676782554, 676699328, 676727528, 676718396, 676755064, 676713648, 676768588, 676716742,
676715002, 676740898, 676744270, 676738482, 676775354, 676767136, 676711506, 676746600, 676792950, 676717828, 676712864, 676743288, 676763968, 676712204, 676747336, 676709360, 676730964, 676788304, 676779386, 676785100, 676772762, 676745706, 676738464, 676708542, 676778612,
676776464, 676746230, 676789494, 676710748, 676743402, 676722164, 676792438, 676704760, 676774582, 676731770, 676769560, 676733236, 676794872, 676748678, 676773440, 676772690, 676697936, 676778128, 676707120, 676709708, 676777580, 676706008, 676750728, 676714466, 676705906,
676716238, 676775946, 676722790, 676727788, 676788596, 676776082, 676696352, 676780952, 676755614, 676764520, 676741920, 676746236, 676757448, 676730944, 676732366, 676728776, 676791400, 676726502, 676706532, 676771278, 676765628, 676781930, 676716328, 676731658, 676789854,
676756426, 676698068, 676770632, 676738940, 676724386, 676782196, 676755010, 676731864, 676715894, 676754684, 676713532, 676777926, 676720068, 676765774, 676761112, 676732972, 676765420, 676717568, 676761286, 676755682, 676733548, 676788662, 676730648, 676790556, 676736070,
676748564, 676709490, 676712544, 676722910, 676729768, 676752692, 676749326, 676720780, 676780666, 676743234, 676793698, 676793904, 676721990, 676703062, 676749310, 676772982, 676753336, 676784768, 676728950, 676730048, 676774498, 676732340, 676719736, 676711952, 676700132,
676745548, 676730136, 676714276, 676715998, 676711708, 676748886, 676750094, 676742902, 676788882, 676698972, 676726134, 676706870, 676712024, 676721420, 676698426, 676711022, 676783716, 676734242, 676779888, 676793802, 676740326, 676755362, 676725912, 676790502, 676726666,
676774824, 676765302, 676707906, 676735826, 676777486, 676769882, 676783834, 676782624, 676748448, 676719942, 676727092, 676726634, 676732350, 676747374, 676730836, 676732368, 676712962, 676791426, 676730864, 676742898, 676754782, 676775248, 676743438, 676700030, 676707632,
676707402, 676722630, 676719510, 676743810, 676711142, 676784182, 676761492, 676785866, 676748470, 676734344, 676735854, 676717132, 676730526, 676739930, 676778510, 676757864, 676695264, 676787232, 676776362, 676770714, 676735258, 676707172, 676729242, 676736052, 676714418,
676744866, 676777740, 676724710, 676722302, 676726160, 676771026, 676746882, 676739564, 676782984, 676786132, 676722804, 676720572, 676731930, 676744354, 676726946, 676738744, 676759134, 676729752, 676725086, 676735798, 676708962, 676726930, 676793604, 676725996, 676724608,
676786458, 676708780, 676757676, 676712608, 676742234, 676754960, 676733048, 676737488, 676786644, 676794756, 676723464, 676719132, 676759118, 676761456, 676753106, 676753380, 676722474, 676739636, 676738228, 676762656, 676756108, 676767098, 676792978, 676752878, 676783908,
676753086, 676720318, 676715058, 676769972, 676740598, 676760016, 676761852, 676724784, 676713670, 676741354, 676721296, 676773524, 676725626, 676778300, 676773972, 676764672, 676744680, 676770526, 676753838, 676704404, 676762850, 676700282, 676749274, 676773380, 676772266,
676754864, 676743104, 676785710, 676716266, 676791408, 676713832, 676725418, 676771516, 676714656, 676706230, 676790640, 676780084, 676726808, 676713164, 676777196, 676776962, 676781798, 676762868, 676704238, 676791806, 676719056, 676739470, 676719710, 676739314, 676765728,
676707722, 676748298, 676753532, 676754056, 676702358, 676746872, 676774416, 676728702, 676711676, 676759220, 676788542, 676710752, 676788206, 676753114, 676716226, 676756894, 676702818, 676718678, 676766548, 676748178, 676732826, 676726616, 676727846, 676750302, 676751274,
676704392, 676729066, 676758354, 676731984, 676791332, 676793938, 676713662, 676781116, 676751994, 676778112, 676708622, 676723674, 676718626, 676715048, 676700302, 676752746, 676789582, 676767222, 676758458, 676767202, 676722944, 676753142, 676756580, 676762908, 676769224,
676763826, 676706820, 676716164, 676731892, 676699990, 676779970, 676772842, 676794062, 676722640, 676709796, 676769342, 676738764, 676780058, 676784660, 676741784, 676742310, 676770078, 676794480, 676729642, 676786820, 676709666, 676722504, 676728278, 676716388, 676721952,
676726280, 676702648, 676781912, 676751668, 676776166, 676741044, 676713288, 676725960, 676719468, 676702072, 676770788, 676760228, 676726682, 676745100, 676766084, 676782910, 676724194, 676735924, 676729940, 676725032, 676761964, 676766806, 676781508, 676793534, 676779846,
676749350, 676780146, 676765024, 676725452, 676773928, 676719706, 676721404, 676736966, 676713194, 676735604, 676784298, 676771250, 676736632, 676704150, 676742420, 676717210, 676733602, 676757906, 676735728, 676772672, 676752350, 676788418, 676703402, 676776540, 676773122,
676734888, 676754004, 676745438, 676783388, 676790788, 676778664, 676730314, 676734920, 676738766, 676756282, 676765866, 676774596, 676758480, 676744892, 676716702, 676748756, 676746340, 676742814, 676729486, 676780840, 676709890, 676768962, 676789320, 676750008, 676698624,
676765350, 676758890, 676758300, 676744642, 676737640, 676753966, 676720984, 676710680, 676698804, 676764948, 676769956, 676752558, 676794094, 676764822, 676735546, 676727844, 676781758, 676757272, 676764392, 676712496, 676784932, 676708886, 676732610, 676764456, 676788426,
676735920, 676769966, 676775964, 676785816, 676791504, 676746578, 676781852, 676767576, 676768982, 676739358, 676732358, 676714874, 676733554, 676764046, 676733900, 676738964, 676756592, 676715728, 676779810, 676770196, 676765352, 676734830, 676706458, 676748508, 676728480,
676789888, 676768538, 676794154, 676722194, 676756666, 676793382, 676726478, 676735840, 676783430, 676721592, 676765002, 676735502, 676751812, 676767484, 676719384, 676748936, 676754396, 676752662, 676699502, 676731268, 676740418, 676764038, 676721984, 676716014, 676704984,
676767036, 676696432, 676780482, 676731560, 676769778, 676756684, 676737200, 676784924, 676724220, 676762344, 676710368, 676759792, 676711988, 676771116, 676773546, 676730150, 676739838, 676771574, 676711144, 676758102, 676750702, 676697266, 676735548, 676697524, 676784598,
676748684, 676746124, 676734526, 676752600, 676778508, 676761280, 676729970, 676764610, 676780730, 676698614, 676708960, 676734464, 676790572, 676754324, 676736316, 676720802, 676743300, 676703412, 676719636, 676721910, 676740672, 676767242, 676723384, 676771716, 676726400,
676760898, 676735974, 676788150, 676703830, 676763304, 676760926, 676715096, 676769496, 676706120, 676724070, 676727972, 676717966, 676731840, 676786484, 676758124, 676747914, 676775710, 676780292, 676738282, 676707082, 676779660, 676777804, 676724590, 676737038, 676711070,
676793830, 676787580, 676731860, 676766362, 676775322, 676769358, 676737042, 676723388, 676742340, 676761500, 676753626, 676764160, 676750714, 676708486, 676703874, 676714878, 676713746, 676721914, 676704466, 676724616, 676719546, 676766034, 676709104, 676775564, 676713804,
676738880, 676720294, 676725130, 676787192, 676780826, 676750628, 676791372, 676791956, 676786190, 676735960, 676754158, 676758308, 676766470, 676753418, 676794442, 676785280, 676765654, 676774550, 676768698, 676783180, 676734788, 676771520, 676730908, 676712316, 676775484,
676728212, 676725262, 676772372, 676723792, 676774798, 676710918, 676771622, 676792452, 676788288, 676774136, 676759472, 676778734, 676777466, 676737534, 676710068, 676727652, 676787238, 676780518, 676735528, 676773116, 676707574, 676761564, 676778540, 676725292, 676786726,
676763098, 676788942, 676743062, 676723946, 676777358, 676712686, 676712578, 676737326, 676759518, 676747316, 676747064, 676783328, 676745138, 676740560, 676733360, 676711190, 676724812, 676760916, 676716904, 676722110, 676773332, 676709978, 676750600, 676767110, 676755350,
676793068, 676708168, 676746592, 676761812, 676714066, 676790864, 676747224, 676740902, 676728066, 676762718, 676765576, 676764870, 676725616, 676715916, 676700538, 676696164, 676715066, 676716968, 676696968, 676721736, 676746996, 676770816, 676746210, 676743060, 676742956,
676714410, 676704672, 676720900, 676794168, 676718944, 676780888, 676706986, 676773064, 676763868, 676746422, 676706942, 676754078, 676769410, 676738806, 676705096, 676768080, 676774642, 676735122, 676762930, 676754388, 676732380, 676791458, 676788702, 676749198, 676782756,
676725246, 676750524, 676747058, 676770084, 676761826, 676771104, 676742044, 676699172, 676763572, 676740128, 676758420, 676794010, 676735244, 676772880, 676790570, 676785662, 676778190, 676769570, 676714960, 676756962, 676777142, 676714846, 676707084, 676713530, 676696528,
676737120, 676713912, 676756716, 676729162, 676736804, 676752444, 676780676, 676743872, 676781524, 676731622, 676794248, 676729210, 676714552, 676786064, 676711208, 676765868, 676789276, 676736508, 676710008, 676778290, 676764362, 676764888, 676772300, 676724816, 676751400,
676740920, 676725744, 676762250, 676790906, 676743344, 676743486, 676769600, 676739562, 676759756, 676770002, 676784688, 676706252, 676720596, 676698764, 676722236, 676706220, 676765692, 676740236, 676707232, 676747774, 676730832, 676755536, 676754200, 676774844, 676788454,
676740310, 676736676, 676724678, 676759582, 676767560, 676780568, 676756944, 676741778, 676754856, 676783138, 676695142, 676743014, 676771560, 676784988, 676724998, 676704180, 676751514, 676752028, 676739120, 676732724, 676771200, 676781038, 676740850, 676769740, 676778646,
676725254, 676697398, 676780758, 676746594, 676704804, 676709964, 676732776, 676701124, 676740998, 676745810, 676711056, 676793918, 676748136, 676744098, 676706218, 676742756, 676755504, 676791460, 676707000, 676786098, 676783902, 676713724, 676794738, 676723228, 676709856,
676745084, 676709376, 676787514, 676697082, 676772004, 676718078, 676714912, 676723688, 676708416, 676717754, 676758512, 676699372, 676764502, 676766628, 676760034, 676742118, 676792970, 676710072, 676718952, 676758934, 676742072, 676745224, 676791358, 676752314, 676766928,
676714250, 676698640, 676793742, 676735458, 676767864, 676746836, 676792746, 676790914, 676716558, 676777938, 676721480, 676731688, 676711928, 676740580, 676770068, 676773370, 676760184, 676771984, 676741326, 676786776, 676710428, 676733852, 676709374, 676716936, 676717116,
676781788, 676707746, 676737742, 676789140, 676708448, 676737230, 676704654, 676695258, 676697624, 676720364, 676773964, 676723728, 676735134, 676722332, 676784514, 676728378, 676785088, 676766494, 676726014, 676744176, 676792292, 676777386, 676749538, 676779916, 676792426,
676751264, 676760242, 676757934, 676758500, 676761666, 676739330, 676709050, 676732588, 676738344, 676722254, 676748062, 676769210, 676778926, 676766732, 676724674, 676712674, 676741398, 676748636, 676726868, 676758570, 676707428, 676739116, 676789472, 676765614, 676706334,
676727886, 676776370, 676773530, 676756016, 676706610, 676775314, 676790208, 676765044, 676720274, 676794212, 676724270, 676699548, 676772350, 676792144, 676724218, 676706262, 676711898, 676741528, 676768974, 676737272, 676758086, 676721490, 676789962, 676749620, 676753458,
676784850, 676755272, 676697258, 676706968, 676738322, 676735026, 676789610, 676700934, 676779474, 676738916, 676704854, 676707330, 676721924, 676793136, 676723504, 676729420, 676712852, 676783100, 676793676, 676785096, 676786942, 676726068, 676773500, 676792108, 676780256,
676784964, 676717202, 676785294, 676747544, 676701518, 676793690, 676780900, 676751684, 676755900, 676793422, 676721802, 676714706, 676724232, 676780926, 676759848, 676790540, 676728728, 676749946, 676793384, 676724422, 676714014, 676751088, 676730344, 676740660, 676739736,
676792060, 676705236, 676760904, 676740996, 676791776, 676781178, 676728450, 676791680, 676756104, 676743646, 676791446, 676766660, 676764034, 676731112, 676716394, 676708086, 676730670, 676737320, 676772610, 676763136, 676735962, 676756420, 676725632, 676772048, 676770814,
676715310, 676773912, 676773666, 676732412, 676757780, 676741910, 676761488, 676705610, 676708190, 676713344, 676715410, 676752994, 676750490, 676790758, 676788438, 676708408, 676776440, 676698596, 676769532, 676721256, 676763914, 676727314, 676709798, 676701744, 676699808,
676716908, 676705242, 676743356, 676782818, 676699938, 676794458, 676779320, 676764808, 676750288, 676759378, 676706754, 676756246, 676776258, 676744444, 676743318, 676729980, 676751014, 676736522, 676750972, 676712140, 676777632, 676706490, 676744370, 676768126, 676776944,
676777604, 676708996, 676732586, 676710916, 676765058, 676765888, 676729536, 676711266, 676754114, 676739318, 676727156, 676752894, 676740126, 676773680, 676732888, 676749668, 676762590, 676787166, 676782668, 676794020, 676758162, 676741096, 676721456, 676765830, 676719680,
676757088, 676766172, 676746444, 676765082, 676729308, 676766246, 676737430, 676763940, 676720136, 676730114, 676749618, 676725476, 676780846, 676730630, 676758920, 676749692, 676744396, 676745252, 676790754, 676748236, 676758684, 676756262, 676763876, 676715684, 676760842,
676772612, 676781902, 676758734, 676737202, 676793710, 676743178, 676713904, 676752032, 676780686, 676752058, 676707816, 676777368, 676698800, 676785704, 676735328, 676725812, 676713556, 676771074, 676749418, 676750570, 676742022, 676782052, 676755228, 676790820, 676718156,
676730484, 676702218, 676751154, 676790700, 676785436, 676752342, 676736708, 676749604, 676751568, 676729412, 676746864, 676741962, 676754326, 676720798, 676759710, 676745250, 676728772, 676744398, 676792826, 676724528, 676773868, 676700332, 676757530, 676751464, 676760598,
676747442, 676768088, 676733128, 676771696, 676761060, 676781590, 676746828, 676771432, 676740312, 676731692, 676705340, 676734982, 676764800, 676790142, 676755076, 676788160, 676780068, 676783210, 676727166, 676786128, 676726618, 676793660, 676787602, 676726198, 676729090,
676713616, 676774044, 676748906, 676737330, 676779784, 676742174, 676780726, 676718242, 676728774, 676772200, 676769468, 676749342, 676763682, 676749404, 676715726, 676714524, 676751938, 676745136, 676760586, 676773276, 676725610, 676761404, 676703356, 676732718, 676706974,
676776568, 676741324, 676763638, 676775884, 676698702, 676728254, 676775692, 676761596, 676762406, 676738324, 676720200, 676751206, 676770208, 676774134, 676765084, 676785198, 676710536, 676756290, 676786364, 676711242, 676775180, 676785004, 676750286, 676717680, 676730298,
676780932, 676773204, 676722616, 676764854, 676706494, 676769676, 676749482, 676771772, 676794216, 676782732, 676729258, 676728584, 676737434, 676731148, 676781394, 676782862, 676794590, 676785194, 676765486, 676706750, 676744000, 676787828, 676779764, 676772364, 676762032,
676766904, 676785694, 676781666, 676706906, 676759388, 676719434, 676788122
